MapMan bin: Phytohormone action > abscisic acid > perception and signalling > signal transducer (KEG)
Species: Setaria italica
Database: MapMan bin assignment (PLAZA 5.0)
Identifier: 11.1.2.4
Parent bin: Phytohormone action > abscisic acid > perception and signalling

Genes assigned to this bin (1):
- Seita.3G255000
